A KEGG organism pathway
Organism: Thermus parvatiensis (Prokaryotes > Bacteria > Deinococcota > Thermus)
Projected from a reference pathway through KEGG orthologs, so not all of it need apply to this organism.

[Reaction sequence 1 (genes listed for only part of it)]
1. Decaprenol phosphate + UDP-N-acetyl-D-glucosamine => GlcNAc-pyrophosphoryldecaprenol. UDP-N-acetyl-D-glucosamine + Decaprenol phosphate <=> UMP + GlcNAc-pyrophosphoryldecaprenol (R12075, EC 2.7.8.35). Catalysed by UDP-GlcNAc:undecaprenyl-phosphate/decaprenyl-phosphate GlcNAc-1-phosphate transferase: AV541_04170.
2. GlcNAc-pyrophosphoryldecaprenol + dTDP-L-rhamnose => Rhamnosyl-N-acetyl-glucosaminyl-decaprenyl diphosphate. Reaction R12077. No gene is listed for this step.
3. Rhamnosyl-N-acetyl-glucosaminyl-decaprenyl diphosphate + UDP-alpha-D-galactofuranose => Glycolipid 3. UDP-alpha-D-galactofuranose + Rhamnosyl-N-acetyl-glucosaminyl-decaprenyl diphosphate <=> UDP + Glycolipid 3 (R12078, EC 2.4.1.287). Catalysed by rhamnopyranosyl-N-acetylglucosaminyl-diphospho-decaprenol beta-1,3/1,4-galactofuranosyltransferase: AV541_07405.
4. Glycolipid 3 => Glycolipid 4. UDP-alpha-D-galactofuranose + Glycolipid 3 <=> UDP + Glycolipid 4 (R12079, EC 2.4.1.287). Catalysed by rhamnopyranosyl-N-acetylglucosaminyl-diphospho-decaprenol beta-1,3/1,4-galactofuranosyltransferase: AV541_07405.
5. Glycolipid 4 => Glycolipid 5. Reaction R12080. No gene is listed for this step.

The pathway described above: Arabinogalactan biosynthesis - Mycobacterium - Thermus parvatiensis
KEGG pathway tpar00572
Class: Metabolism > Glycan biosynthesis and metabolism
